Urea degradation in Marinomonas spartinae

Class: Nitrogen metabolism. Proteins placed by automatic annotation (unreviewed entries).

Sub-pathway: CO(2) and NH(3) from urea (urease route)
Step 1 of 1: urease (EC 3.5.1.5). Genes: ureA (MSP8886_01174, A0A1A8T7C2), ureC1 (MSP8886_01172, A0A1A8T7Z1), ureB (MSP8886_01173, A0A1A8T9W0)
  urea + 2 H2O + H(+) = hydrogencarbonate + 2 NH4(+) [RHEA:20557]
